Methionine Metabolism in Thermophagus xiamenensis HS1
Subsystem of EMBL GEMs Thermophagus xiamenensis HS1, a genome-scale metabolic model of Thermophagus xiamenensis HS1. It holds 14 reactions and 8 genes.
The model file names no subsystems; reactions are grouped by the subsystem or pathway that their identifiers have in BiGG, VMH, KEGG or MetaCyc, so a group may be only a fragment of its pathway.

reaction | equation | compartment | EC | gene rule | PMID
Adenosylhomocysteinase | S-Adenosyl-L-homocysteine + H2O <-> Adenosine + L-Homocysteine | cytosol | 3.3.1.1 | WP_010527565.1 | -
Methionine synthase | 5-Methyltetrahydrofolate + L-Homocysteine -> H+ + L-Methionine + 5,6,7,8-Tetrahydrofolate | cytosol | 2.1.1.13 | WP_010526958.1 | -
Methionine adenosyltransferase | ATP + H2O + L-Methionine -> S-Adenosyl-L-methionine + Phosphate + Diphosphate | cytosol | 2.5.1.6 | WP_010526707.1 | -
Methionine oxidation (spontaneous) | Hydrogen peroxide + L-Methionine -> H2O + L-Methionine Sulfoxide | cytosol | - | none (spontaneous) | -
L-methionine-S-oxide reductase | L-Methionine Sulfoxide + Reduced thioredoxin -> H2O + L-Methionine + Oxidized thioredoxin | cytosol | 1.8.4.14 | WP_010528588.1 | -
Methionine oxidation 2 (spontaneous) | Hydrogen peroxide + L-Methionine -> H2O + L-methionine-R-sulfoxide | cytosol | - | none (spontaneous) | -
L-methionine-R-sulfoxide reductase | L-methionine-R-sulfoxide + Reduced thioredoxin -> H2O + L-Methionine + Oxidized thioredoxin | cytosol | 1.8.4.14 | WP_010528588.1 or WP_044138590.1 | -
METS | 5-Methyltetrahydrofolate + L-Homocysteine -> L-Methionine + 5,6,7,8-Tetrahydrofolate | cytosol | 2.1.1.13 | WP_010526958.1 | -
Homoserine O trans acetylase | Acetyl-CoA + L-Homoserine <-> CoA + O Acetyl L homoserine | cytosol | 2.3.1.31 | WP_010526168.1 or WP_010527680.1 | -
O acetylhomoserine  thiol  lyase | Hydrogen sulfide + O Acetyl L homoserine -> Acetate + H+ + L-Homocysteine | cytosol | 2.5.1.49 | WP_010527680.1 | -
Homoserine O-succinyltransferase | L-Homoserine + Succinyl-CoA -> CoA + O-Succinyl-L-homoserine | cytosol | 2.3.1.46 | WP_010526168.1 | -
O-succinylhomoserine lyase (L-cysteine) | L-Cysteine + O-Succinyl-L-homoserine -> L-Cystathionine + H+ + Succinate | cytosol | 2.5.1.48 | WP_010527680.1 | -
Cystathionine b-lyase | L-Cystathionine + H2O -> L-Homocysteine + Ammonium + Pyruvate | cytosol | 4.4.1.8 | WP_010527680.1 or WP_010528568.1 | -
O-succinylhomoserine lyase (H2S) | Hydrogen sulfide + O-Succinyl-L-homoserine -> H+ + L-Homocysteine + Succinate | cytosol | 2.5.1.48 | WP_010527680.1 | -

Genes: WP_010527565.1, WP_010527680.1, WP_010528568.1, WP_010526168.1, WP_010526707.1, WP_010526958.1, WP_010528588.1, WP_044138590.1